# Protein biosynthesis > organelle translation machineries > plastidial ribosome > large subunit proteome > psRPL29 component

Organism: Ostreococcus lucimarinus
Source: MapMan bin assignment (Mercator4 X4, Ensembl Plants 39)

Genes assigned to this bin (1):
- OSTLU_9845 (hypothetical protein)

Identifier: 17.6.2.1.25
Parent bin: Protein biosynthesis > organelle translation machineries > plastidial ribosome > large subunit proteome
